Glycerophospholipid metabolism in Lactobacillus fabifermentans DSM 21115
Subsystem of EMBL GEMs Lactobacillus fabifermentans DSM 21115, a genome-scale metabolic model of Lactobacillus fabifermentans DSM 21115. It holds 82 reactions and 8 genes.
The model file names no subsystems; reactions are grouped by the subsystem or pathway that their identifiers have in BiGG, VMH, KEGG or MetaCyc, so a group may be only a fragment of its pathway.

reaction | equation | compartment | EC | gene rule | PMID
Acyl-(acyl carrier protein):phosphate acyltransferase (C12:0) | Dodecanoyl-ACP (n-C12:0ACP) + H+ + Phosphate => Acyl carrier protein + Dodecanoly-phosphate (n-C12:0) | cytosol | - | WP_024625607.1 | -
Acyl-phosphate:glycerol-3-phosphate acyltransferase (C12:0) | Dodecanoly-phosphate (n-C12:0) + Glycerol 3-phosphate => 1-dodecanoyl-sn-glycerol 3-phosphate + H+ + Phosphate | cytosol | - | WP_024623700.1 | -
1-tetradecanoyl-sn-glycerol 3-phosphate O-acyltransferase (n-C12:0) | 1-dodecanoyl-sn-glycerol 3-phosphate + Dodecanoyl-ACP (n-C12:0ACP) => Acyl carrier protein + 1,2-didodecanoyl-sn-glycerol 3-phosphate | cytosol | 2.3.1.51 | - | -
CDP-diacylglycerol synthetase (n-C12:0) | CTP + H+ + 1,2-didodecanoyl-sn-glycerol 3-phosphate => CDP-1,2-didodecanoylglycerol + Diphosphate | cytosol | 2.7.7.41 | WP_024624224.1 | -
Phosphatidylserine syntase (n-C12:0) | CDP-1,2-didodecanoylglycerol + L-Serine => CMP + H+ + Phosphatidylserine (didodecanoyl, n-C12:0) | cytosol | 2.7.8.8 | - | -
Phosphatidylserine decarboxylase (n-C12:0) | H+ + Phosphatidylserine (didodecanoyl, n-C12:0) => CO2 + Phosphatidylethanolamine (didodecanoyl, n-C12:0) | cytosol | 4.1.1.65 | - | -
Phosphatidate phosphatase (n-C12:0) | H2O + 1,2-didodecanoyl-sn-glycerol 3-phosphate => 1,2-Diacyl-sn-glycerol (didodecanoyl, n-C12:0) + Phosphate | cytosol | - | - | -
Diacylglycerol kinase (n-C12:0) | 1,2-Diacyl-sn-glycerol (didodecanoyl, n-C12:0) + ATP => ADP + H+ + 1,2-didodecanoyl-sn-glycerol 3-phosphate | cytosol | - | WP_024624135.1 | -
Acyl-(acyl carrier protein):phosphate acyltransferase (C14:0) | H+ + Myristoyl-ACP (n-C14:0ACP) + Phosphate => Acyl carrier protein + Tetradecanoyl-phosphate (n-C14:0) | cytosol | - | WP_024625607.1 | -
Acyl-phosphate:glycerol-3-phosphate acyltransferase (C14:0) | Glycerol 3-phosphate + Tetradecanoyl-phosphate (n-C14:0) => 1-tetradecanoyl-sn-glycerol 3-phosphate + H+ + Phosphate | cytosol | - | WP_024623700.1 | -
1-tetradecanoyl-sn-glycerol 3-phosphate O-acyltransferase (n-C14:0) | 1-tetradecanoyl-sn-glycerol 3-phosphate + Myristoyl-ACP (n-C14:0ACP) => Acyl carrier protein + 1,2-ditetradecanoyl-sn-glycerol 3-phosphate | cytosol | 2.3.1.51 | - | -
CDP-diacylglycerol synthetase (n-C14:0) | CTP + H+ + 1,2-ditetradecanoyl-sn-glycerol 3-phosphate => CDP-1,2-ditetradecanoylglycerol + Diphosphate | cytosol | 2.7.7.41 | WP_024624224.1 | -
Phosphatidylserine syntase (n-C14:0) | CDP-1,2-ditetradecanoylglycerol + L-Serine => CMP + H+ + Phosphatidylserine (ditetradecanoyl, n-C14:0) | cytosol | - | - | -
Phosphatidylserine decarboxylase (n-C14:0) | H+ + Phosphatidylserine (ditetradecanoyl, n-C14:0) => CO2 + Phosphatidylethanolamine (ditetradecanoyl, n-C14:0) | cytosol | - | - | -
Phosphatidate phosphatase (n-C14:0) | H2O + 1,2-ditetradecanoyl-sn-glycerol 3-phosphate => 1,2-Diacyl-sn-glycerol (ditetradecanoyl, n-C14:0) + Phosphate | cytosol | - | - | -
Diacylglycerol kinase (n-C14:0) | 1,2-Diacyl-sn-glycerol (ditetradecanoyl, n-C14:0) + ATP => ADP + H+ + 1,2-ditetradecanoyl-sn-glycerol 3-phosphate | cytosol | - | WP_024624135.1 | -
Acyl-(acyl carrier protein):phosphate acyltransferase (C14:1) | H+ + Phosphate + Cis-tetradec-7-enoyl-[acyl-carrier protein] (n-C14:1) => Acyl carrier protein + Tetradecanoyl-phosphate (n-C14:1) | cytosol | - | WP_024625607.1 | -
Acylphosphatase (C14:1) | H2O + Tetradecanoyl-phosphate (n-C14:1) => 2 H+ + Phosphate + Tetradecenoate (n-C14:1) | cytosol | - | - | -
2-acyl-glycerophospho-ethanolamine acyltransferase (n-C14:1) | 2-Acyl-sn-glycero-3-phosphoethanolamine (n-C14:1) + ATP + Tetradecenoate (n-C14:1) => AMP + Phosphatidylethanolamine (ditetradec-7-enoyl, n-C14:1) + Diphosphate | cytosol | - | - | -
Acyl-(acyl carrier protein):phosphate acyltransferase (C16:0) | H+ + Palmitoyl-ACP (n-C16:0ACP) + Phosphate => Acyl carrier protein + Hexadecanoyl-phosphate (n-C16:0) | cytosol | - | WP_024625607.1 | -
Acyl-phosphate:glycerol-3-phosphate acyltransferase (C16:0) | Glycerol 3-phosphate + Hexadecanoyl-phosphate (n-C16:0) => 1-hexadecanoyl-sn-glycerol 3-phosphate + H+ + Phosphate | cytosol | - | WP_024623700.1 | -
1-hexadecanoyl-sn-glycerol 3-phosphate O-acyltransferase (n-C16:0) | 1-hexadecanoyl-sn-glycerol 3-phosphate + Palmitoyl-ACP (n-C16:0ACP) => Acyl carrier protein + 1,2-dihexadecanoyl-sn-glycerol 3-phosphate | cytosol | 2.3.1.51 | - | -
CDP-diacylglycerol synthetase (n-C16:0) | CTP + H+ + 1,2-dihexadecanoyl-sn-glycerol 3-phosphate => CDP-1,2-dihexadecanoylglycerol + Diphosphate | cytosol | 2.7.7.41 | WP_024624224.1 | -
CDPPT160 | CDP-1,2-dihexadecanoylglycerol + Myo-Inositol => CMP + H+ + Phosphatidyl 1D myo inositol | cytosol | - | - | -
Phosphatidylserine syntase (n-C16:0) | CDP-1,2-dihexadecanoylglycerol + L-Serine => CMP + H+ + Phosphatidylserine (dihexadecanoyl, n-C16:0) | cytosol | 2.7.8.8 | - | -
Phosphatidylserine decarboxylase (n-C16:0) | H+ + Phosphatidylserine (dihexadecanoyl, n-C16:0) => CO2 + Phosphatidylethanolamine (dihexadecanoyl, n-C16:0) | cytosol | 4.1.1.65 | - | -
Acyl-(acyl carrier protein):phosphate acyltransferase (C16:1) | H+ + Cis-hexadec-9-enoyl-[acyl-carrier protein] (n-C16:1) + Phosphate => Acyl carrier protein + Hexadecanoyl-phosphate (n-C16:1) | cytosol | - | WP_024625607.1 | -
Acyl-phosphate:glycerol-3-phosphate acyltransferase (C16:1) | Glycerol 3-phosphate + Hexadecanoyl-phosphate (n-C16:1) => 1-hexadec-9-enoyl-sn-glycerol 3-phosphate + H+ + Phosphate | cytosol | - | WP_024623700.1 | -
1-hexadec-7-enoyl-sn-glycerol 3-phosphate O-acyltransferase (n-C16:1) | 1-hexadec-9-enoyl-sn-glycerol 3-phosphate + Cis-hexadec-9-enoyl-[acyl-carrier protein] (n-C16:1) => Acyl carrier protein + 1,2-dihexadec-9-enoyl-sn-glycerol 3-phosphate | cytosol | 2.3.1.51 | - | -
Acyl-(acyl carrier protein):phosphate acyltransferase (C18:0) | H+ + Octadecanoyl-ACP (n-C18:0ACP) + Phosphate => Acyl carrier protein + Octadecanoyl-phosphate (n-C18:0) | cytosol | - | WP_024625607.1 | -
Acyl-phosphate:glycerol-3-phosphate acyltransferase (C18:0) | Glycerol 3-phosphate + Octadecanoyl-phosphate (n-C18:0) => 1-octadecanoyl-sn-glycerol 3-phosphate + H+ + Phosphate | cytosol | - | WP_024623700.1 | -
1-octadecanoyl-sn-glycerol 3-phosphate O-acyltransferase (n-C18:0) | 1-octadecanoyl-sn-glycerol 3-phosphate + Octadecanoyl-ACP (n-C18:0ACP) => Acyl carrier protein + 1,2-dioctadecanoyl-sn-glycerol 3-phosphate | cytosol | 2.3.1.51 | - | -
CDP-diacylglycerol synthetase (n-C18:0) | CTP + H+ + 1,2-dioctadecanoyl-sn-glycerol 3-phosphate => CDP-1,2-dioctadecanoylglycerol + Diphosphate | cytosol | 2.7.7.41 | WP_024624224.1 | -
Phosphatidylserine syntase (n-C18:0) | CDP-1,2-dioctadecanoylglycerol + L-Serine => CMP + H+ + Phosphatidylserine (dioctadecanoyl, n-C18:0) | cytosol | 2.7.8.8 | - | -
Phosphatidylserine decarboxylase (n-C18:0) | H+ + Phosphatidylserine (dioctadecanoyl, n-C18:0) => CO2 + Phosphatidylethanolamine (dioctadecanoyl, n-C18:0) | cytosol | 4.1.1.65 | - | -
Phosphatidate phosphatase (n-C18:0) | H2O + 1,2-dioctadecanoyl-sn-glycerol 3-phosphate => 1,2-Diacyl-sn-glycerol (dioctadecanoyl, n-C18:0) + Phosphate | cytosol | - | - | -
Diacylglycerol kinase (n-C18:0) | 1,2-Diacyl-sn-glycerol (dioctadecanoyl, n-C18:0) + ATP => ADP + H+ + 1,2-dioctadecanoyl-sn-glycerol 3-phosphate | cytosol | - | WP_024624135.1 | -
Acyl-(acyl carrier protein):phosphate acyltransferase (C18:1) | H+ + Cis-octadec-11-enoyl-[acyl-carrier protein] (n-C18:1) + Phosphate => Acyl carrier protein + Octadecanoyl-phosphate (n-C18:1) | cytosol | - | WP_024625607.1 | -
Acyl-phosphate:glycerol-3-phosphate acyltransferase (C18:1) | Glycerol 3-phosphate + Octadecanoyl-phosphate (n-C18:1) => 1-octadec-11-enoyl-sn-glycerol 3-phosphate + H+ + Phosphate | cytosol | - | WP_024623700.1 | -
1-octadec-7-enoyl-sn-glycerol 3-phosphate O-acyltransferase (n-C18:1) | 1-octadec-11-enoyl-sn-glycerol 3-phosphate + Cis-octadec-11-enoyl-[acyl-carrier protein] (n-C18:1) => Acyl carrier protein + 1,2-dioctadec-11-enoyl-sn-glycerol 3-phosphate | cytosol | 2.3.1.51 | - | -
CDP-diacylglycerol synthetase (n-C18:1) | CTP + H+ + 1,2-dioctadec-11-enoyl-sn-glycerol 3-phosphate => CDP-1,2-dioctadec-11-enoylglycerol + Diphosphate | cytosol | 2.7.7.41 | WP_024624224.1 | -
Phosphatidylserine syntase (n-C18:1) | CDP-1,2-dioctadec-11-enoylglycerol + L-Serine => CMP + H+ + Phosphatidylserine (dioctadec-11-enoyl, n-C18:1) | cytosol | 2.7.8.8 | - | -
Phosphatidylserine decarboxylase (n-C18:1) | H+ + Phosphatidylserine (dioctadec-11-enoyl, n-C18:1) => CO2 + Phosphatidylethanolamine (dioctadec-11-enoyl, n-C18:1) | cytosol | 4.1.1.65 | - | -
Phosphatidate phosphatase (n-C18:1) | H2O + 1,2-dioctadec-11-enoyl-sn-glycerol 3-phosphate => 1,2-Diacyl-sn-glycerol (dioctadec-11-enoyl, n-C18:1) + Phosphate | cytosol | - | - | -
Diacylglycerol kinase (n-C18:1) | 1,2-Diacyl-sn-glycerol (dioctadec-11-enoyl, n-C18:1) + ATP => ADP + H+ + 1,2-dioctadec-11-enoyl-sn-glycerol 3-phosphate | cytosol | - | WP_024624135.1 | -
Aldose reductase (acetol) | Acetol + H+ + NADH => (R)-Propane-1,2-diol + NAD+ | cytosol | - | - | -
Diacylglycerol kinase (n-C14:1) | 1,2-Diacyl-sn-glycerol (ditetradec-7-enoyl, n-C14:1) + ATP => ADP + H+ + 1,2-ditetradec-7-enoyl-sn-glycerol 3-phosphate | cytosol | - | WP_024624135.1 | -
Diacylglycerol kinase (n-C16:0) | 1,2-Diacyl-sn-glycerol (dihexadecanoyl, n-C16:0) + ATP => ADP + H+ + 1,2-dihexadecanoyl-sn-glycerol 3-phosphate | cytosol | 2.7.1.107 | WP_024624135.1 | -
Diacylglycerol kinase (n-C16:1) | 1,2-Diacyl-sn-glycerol (dihexadec-9-enoyl, n-C16:1) + ATP => ADP + H+ + 1,2-dihexadec-9-enoyl-sn-glycerol 3-phosphate | cytosol | - | WP_024624135.1 | -
Lysophospholipase L2 (2-acylglycerophosphotidate, n-C12:0) | 2-dodecanoyl-sn-glycerol 3-phosphate + H2O => Dodecanoate (n-C12:0) + Glycerol 3-phosphate + 2 H+ | cytosol | 3.1.1.5 | - | -
Glycerol-3-phosphate acyltransferase (C12:0) | Dodecanoyl-ACP (n-C12:0ACP) + Glycerol 3-phosphate => 1-dodecanoyl-sn-glycerol 3-phosphate + Acyl carrier protein | cytosol | 2.3.1.15 | WP_024625607.1 | -
Glycerol-3-phosphate acyltransferase (C14:0) | Glycerol 3-phosphate + Myristoyl-ACP (n-C14:0ACP) => 1-tetradecanoyl-sn-glycerol 3-phosphate + Acyl carrier protein | cytosol | 2.3.1.15 | WP_024625607.1 | -
Glycerol-3-phosphate acyltransferase (C16:0) | Glycerol 3-phosphate + Palmitoyl-ACP (n-C16:0ACP) => 1-hexadecanoyl-sn-glycerol 3-phosphate + Acyl carrier protein | cytosol | 2.3.1.15 | WP_024623700.1 or WP_024625607.1 | -
Glycerol-3-phosphate acyltransferase (C16:1) | Glycerol 3-phosphate + Cis-hexadec-9-enoyl-[acyl-carrier protein] (n-C16:1) => 1-hexadec-9-enoyl-sn-glycerol 3-phosphate + Acyl carrier protein | cytosol | 2.3.1.15 | WP_024623700.1 or WP_024625607.1 | -
Glycerol-3-phosphate acyltransferase (C18:0) | Glycerol 3-phosphate + Octadecanoyl-ACP (n-C18:0ACP) => 1-octadecanoyl-sn-glycerol 3-phosphate + Acyl carrier protein | cytosol | 2.3.1.15 | WP_024623700.1 or WP_024625607.1 | -
Glycerol-3-phosphate acyltransferase (C18:1) | Glycerol 3-phosphate + Cis-octadec-11-enoyl-[acyl-carrier protein] (n-C18:1) => 1-octadec-11-enoyl-sn-glycerol 3-phosphate + Acyl carrier protein | cytosol | 2.3.1.15 | WP_024623700.1 or WP_024625607.1 | -
Glycerol-3-phosphate dehydrogenase (NAD) | Glycerol 3-phosphate + NAD+ <=> Dihydroxyacetone phosphate + H+ + NADH | cytosol | 1.1.1.94 | WP_024625454.1 | -
Lysophospholipase L2 (2-acylglycerophosphotidate, n-C14:0) | 2-tetradecanoyl-sn-glycerol 3-phosphate + H2O => Glycerol 3-phosphate + 2 H+ + Tetradecanoate (n-C14:0) | cytosol | 3.1.1.5 | - | -
Lysophospholipase L2 (2-acylglycerophosphotidate, n-C16:0) | 2-hexadecanoyl-sn-glycerol 3-phosphate + H2O => Glycerol 3-phosphate + 2 H+ + Hexadecanoate (n-C16:0) | cytosol | 3.1.1.5 | - | -
Lysophospholipase L2 (2-acylglycerophosphotidate, n-C16:1) | 2-hexadec-9-enoyl-sn-glycerol 3-phosphate + H2O => Glycerol 3-phosphate + 2 H+ + Hexadecenoate (n-C16:1) | cytosol | - | - | -
Lysophospholipase L2 (2-acylglycerophosphotidate, n-C18:0) | 2-octadecanoyl-sn-glycerol 3-phosphate + H2O => Glycerol 3-phosphate + 2 H+ + Octadecanoate (n-C18:0) | cytosol | 3.1.1.5 | - | -
Lysophospholipase L2 (2-acylglycerophosphotidate, n-C18:1) | 2-octadec-11-enoyl-sn-glycerol 3-phosphate + H2O => Glycerol 3-phosphate + 2 H+ + Octadecenoate (n-C18:1) | cytosol | - | - | -
Lysophospholipase L2 (2-acylglycerophosphoethanolamine, n-C12:0) | 2-Acyl-sn-glycero-3-phosphoethanolamine (n-C12:0) + H2O => Dodecanoate (n-C12:0) + Sn-Glycero-3-phosphoethanolamine + H+ | cytosol | - | - | -
Glycerophosphodiester phosphodiesterase (Glycerophosphoethanolamine) | Sn-Glycero-3-phosphoethanolamine + H2O => Ethanolamine + Glycerol 3-phosphate + H+ | cytosol | 3.1.4.46 | WP_024624802.1 or WP_024625560.1 or WP_024625662.1 | -
Lysophospholipase L2 (2-acylglycerophosphoethanolamine, n-C14:0) | 2-Acyl-sn-glycero-3-phosphoethanolamine (n-C14:0) + H2O => Sn-Glycero-3-phosphoethanolamine + H+ + Tetradecanoate (n-C14:0) | cytosol | - | - | -
Lysophospholipase L2 (2-acylglycerophosphoethanolamine, n-C16:0) | 2-Acyl-sn-glycero-3-phosphoethanolamine (n-C16:0) + H2O => Sn-Glycero-3-phosphoethanolamine + H+ + Hexadecanoate (n-C16:0) | cytosol | 3.1.1.5 | - | -
Lysophospholipase L2 (2-acylglycerophosphoethanolamine, n-C18:0) | 2-Acyl-sn-glycero-3-phosphoethanolamine (n-C18:0) + H2O => Sn-Glycero-3-phosphoethanolamine + H+ + Octadecanoate (n-C18:0) | cytosol | 3.1.1.5 | - | -
Lysophospholipase L2 (2-acylglycerophosphoethanolamine, n-C18:1) | 2-Acyl-sn-glycero-3-phosphoethanolamine (n-C18:1) + H2O => Sn-Glycero-3-phosphoethanolamine + H+ + Octadecenoate (n-C18:1) | cytosol | - | - | -
Phosphatidate phosphatase (periplasmic, n-C14:1) | H2O + 1,2-ditetradec-7-enoyl-sn-glycerol 3-phosphate => 1,2-Diacyl-sn-glycerol (ditetradec-7-enoyl, n-C14:1) + Phosphate | periplasm | - | - | -
Phosphatidate phosphatase (periplasmic, n-C16:1) | H2O + 1,2-dihexadec-9-enoyl-sn-glycerol 3-phosphate => 1,2-Diacyl-sn-glycerol (dihexadec-9-enoyl, n-C16:1) + Phosphate | periplasm | - | - | -
Phospholipase A1 (phosphatidate, n-C12:0) (periplasm) | H2O + 1,2-didodecanoyl-sn-glycerol 3-phosphate => 2-dodecanoyl-sn-glycerol 3-phosphate + Dodecanoate (n-C12:0) | periplasm | 3.1.1.32 | - | -
Phospholipase A1 (phosphatidate, n-C14:0) (periplasm) | H2O + 1,2-ditetradecanoyl-sn-glycerol 3-phosphate => 2-tetradecanoyl-sn-glycerol 3-phosphate + Tetradecanoate (n-C14:0) | periplasm | 3.1.1.32 | - | -
Phospholipase A1 (phosphatidate, n-C16:0) (periplasm) | H2O + 1,2-dihexadecanoyl-sn-glycerol 3-phosphate => 2-hexadecanoyl-sn-glycerol 3-phosphate + Hexadecanoate (n-C16:0) | periplasm | 3.1.1.32 | - | -
Phospholipase A1 (phosphatidate, n-C16:1) (periplasm) | H2O + 1,2-dihexadec-9-enoyl-sn-glycerol 3-phosphate => 2-hexadec-9-enoyl-sn-glycerol 3-phosphate + Hexadecenoate (n-C16:1) | periplasm | - | - | -
Phospholipase A1 (phosphatidate, n-C18:0) (periplasm) | H2O + 1,2-dioctadecanoyl-sn-glycerol 3-phosphate => 2-octadecanoyl-sn-glycerol 3-phosphate + Octadecanoate (n-C18:0) | periplasm | 3.1.1.32 | - | -
Phospholipase A1 (phosphatidate, n-C18:1) (periplasm) | H2O + 1,2-dioctadec-11-enoyl-sn-glycerol 3-phosphate => 2-octadec-11-enoyl-sn-glycerol 3-phosphate + Octadecenoate (n-C18:1) | periplasm | - | - | -
Phospholipase A1 (phosphatidylethanolamine, n-C12:0) (periplasm) | H2O + Phosphatidylethanolamine (didodecanoyl, n-C12:0) => 2-Acyl-sn-glycero-3-phosphoethanolamine (n-C12:0) + Dodecanoate (n-C12:0) + H+ | periplasm | - | - | -
Phospholipase A1 (phosphatidylethanolamine, n-C14:0) (periplasm) | H2O + Phosphatidylethanolamine (ditetradecanoyl, n-C14:0) => 2-Acyl-sn-glycero-3-phosphoethanolamine (n-C14:0) + H+ + Tetradecanoate (n-C14:0) | periplasm | - | - | -
Phospholipase A1 (phosphatidylethanolamine, n-C14:1) (periplasm) | H2O + Phosphatidylethanolamine (ditetradec-7-enoyl, n-C14:1) => 2-Acyl-sn-glycero-3-phosphoethanolamine (n-C14:1) + H+ + Tetradecenoate (n-C14:1) | periplasm | - | - | -
Phospholipase A1 (phosphatidylethanolamine, n-C16:0) (periplasm) | H2O + Phosphatidylethanolamine (dihexadecanoyl, n-C16:0) => 2-Acyl-sn-glycero-3-phosphoethanolamine (n-C16:0) + H+ + Hexadecanoate (n-C16:0) | periplasm | 3.1.1.32 | - | -
Phospholipase A1 (phosphatidylethanolamine, n-C18:0) (periplasm) | H2O + Phosphatidylethanolamine (dioctadecanoyl, n-C18:0) => 2-Acyl-sn-glycero-3-phosphoethanolamine (n-C18:0) + H+ + Octadecanoate (n-C18:0) | periplasm | 3.1.1.32 | - | -
Phospholipase A1 (phosphatidylethanolamine, n-C18:1) (periplasm) | H2O + Phosphatidylethanolamine (dioctadec-11-enoyl, n-C18:1) => 2-Acyl-sn-glycero-3-phosphoethanolamine (n-C18:1) + H+ + Octadecenoate (n-C18:1) | periplasm | - | - | -

Genes: WP_024625607.1, WP_024623700.1, WP_024624135.1, WP_024624224.1, WP_024625454.1, WP_024624802.1, WP_024625560.1, WP_024625662.1